Tyrosine metabolism - Bifidobacterium angulatum
KEGG pathway bang00350
Organism: Bifidobacterium angulatum (Prokaryotes > Bacteria > Actinomycetota > Bifidobacterium)
The steps and any description are KEGG's general ones. This genome's genes are matched to them by orthology.
Class: Metabolism > Amino acid metabolism

[Reactions]
- L-Tyrosine <=> 3-(4-Hydroxyphenyl)pyruvate. L-Tyrosine + 2-Oxoglutarate <=> 3-(4-Hydroxyphenyl)pyruvate + L-Glutamate (R00734, EC 2.6.1.1, 2.6.1.9). Catalysed by aspartate aminotransferase: BBAG_0136; histidinol-phosphate aminotransferase: BBAG_0490; aspartate aminotransferase: BBAG_1397.
- 3,4-Dihydroxyphenylethyleneglycol <=> 3,4-Dihydroxymandelaldehyde. 3,4-Dihydroxyphenylethyleneglycol + NAD+ <=> 3,4-Dihydroxymandelaldehyde + NADH + H+ (R04880, EC 1.1.1.1). Catalysed by acetaldehyde dehydrogenase / alcohol dehydrogenase: BBAG_1345.
